MapMan bin: 3 > 10 > 2 > 1
Species: Solanum tuberosum
Database: MapMan bin assignment (Mercator4 v7, UniTato)
Identifier: 3.10.2.1
Parent bin: 3 > 10 > 2

Genes assigned to this bin (1):
- Soltu.DM.01G023530
